Fatty acid metabolism in Nothocercus nigrocapillus

Class: Lipid metabolism. Proteins placed by automatic annotation (unreviewed entries).

Member. Genes: Acot12 (NOTNIG_R12088, A0A851TA25)
  butanoyl-CoA + H2O = butanoate + CoA + H(+) [RHEA:40111]
Other members. Genes: Tmem189 (NOTNIG_R05923, A0A851T0H5)
